D-glucarate degradation in Neobacillus bataviensis LMG 21833

Class: Carbohydrate acid metabolism. Proteins placed by automatic annotation (unreviewed entries).

Sub-pathway: 2,5-dioxopentanoate from D-glucarate
Step 1 of 2: glucarate dehydratase (EC 4.2.1.40). Genes: BABA_00755 (K6EDR3)
  D-glucarate = 5-dehydro-4-deoxy-D-glucarate + H2O [RHEA:14573]
